Hexose metabolism in Aptenodytes forsteri

Class: Carbohydrate metabolism. Proteins placed by automatic annotation (unreviewed entries).

Member: aldose 1-epimerase (EC 5.1.3.3). Genes: AS27_07504 (A0A087QTH7)
  alpha-D-glucose = beta-D-glucose [RHEA:10264]
  alpha-D-galactose = beta-D-galactose [RHEA:28675]
Member: hexokinase (EC 2.7.1.1); glucokinase (EC 2.7.1.2). Genes: AS27_10957 (A0A087QJR2), AS27_09462 (A0A087QMT5), AS27_09463 (A0A087QMT6), AS27_01323 (A0A087QRG2)
  D-glucose + ATP = D-glucose 6-phosphate + ADP + H(+) [RHEA:17825]
  a D-hexose + ATP = a D-hexose 6-phosphate + ADP + H(+) [RHEA:22740]
  D-fructose + ATP = D-fructose 6-phosphate + ADP + H(+) [RHEA:16125]
Member: hexokinase (EC 2.7.1.1); glucokinase (EC 2.7.1.2). Genes: AS27_11938 (A0A087RER0)
  D-glucose + ATP = D-glucose 6-phosphate + ADP + H(+) [RHEA:17825]
  a D-hexose + ATP = a D-hexose 6-phosphate + ADP + H(+) [RHEA:22740]
  D-fructose + ATP = D-fructose 6-phosphate + ADP + H(+) [RHEA:16125]
  D-mannose + ATP = D-mannose 6-phosphate + ADP + H(+) [RHEA:11028]
